RNA polymerase - Azospirillum baldaniorum Sp245
KEGG pathway abs03020
Organism: Azospirillum baldaniorum Sp245 (Prokaryotes > Bacteria > Alphaproteobacteria > Azospirillum)
Projected from a reference pathway through KEGG orthologs, so not all of it need apply to this organism.
Class: Genetic Information Processing > Transcription

[Genes]
* rpoB (AZOBR_160007): RNA polymerase, beta subunit [K03043; EC 2.7.7.6]
* rpoC (AZOBR_160006): RNA polymerase, beta prime subunit [K03046; EC 2.7.7.6]
* rpoA (AZOBR_100178): DNA-directed RNA polymerase alpha chain [K03040; EC 2.7.7.6]
* AZOBR_p1170085: protein of unknown function [K03060; EC 2.7.7.6]
